Citric Acid Cycle in Amantichitinum ursilacus IGB 41
Subsystem of EMBL GEMs Amantichitinum ursilacus IGB 41, a genome-scale metabolic model of Amantichitinum ursilacus IGB 41. It holds 10 reactions and 13 genes.
The model file names no subsystems; reactions are grouped by the subsystem or pathway that their identifiers have in BiGG, VMH, KEGG or MetaCyc, so a group may be only a fragment of its pathway.

- CoA + S Succinyldihydrolipoamide => Succinyl-CoA + Dihydrolipoamide in the cytosol. Oxoglutarate dehydrogenase (dihydrolipoamide S-succinyltransferase) (EC 2.3.1.61), encoded by WP_053937747.1.
- ATP + CoA + Succinate <=> ADP + Phosphate + Succinyl-CoA in the cytosol. Succinyl-CoA synthetase (ADP-forming) (EC 6.2.1.5), encoded by WP_053937749.1 and WP_053937750.1.
- Fumarate + H2O <=> L-Malate in the cytosol. Fumarase (EC 4.2.1.2), encoded by WP_053936549.1 or WP_053939595.1.
- L-Malate + NAD+ <=> H+ + NADH + Oxaloacetate in the cytosol. Malate dehydrogenase (EC 1.1.1.37), encoded by WP_053937738.1.
- Acetyl-CoA + H2O + Oxaloacetate => Citrate + CoA + H+ in the cytosol. Citrate synthase (EC 2.3.3.3), encoded by WP_053937745.1.
- Citrate <=> Isocitrate in the cytosol. Aconitase (EC 4.2.1.3), encoded by WP_053935982.1 or WP_053935988.1.
- Cis-Aconitate + H2O <=> Isocitrate in the cytosol. Aconitase (half-reaction B, Isocitrate hydro-lyase) (EC 4.2.1.3), encoded by WP_053935982.1 or WP_053935988.1.
- Isocitrate + NADP+ <=> 2-Oxoglutarate + CO2 + NADPH in the cytosol. Isocitrate dehydrogenase (NADP) (EC 1.1.1.42), encoded by WP_053939929.1.
- 2-Oxoglutarate + CoA + NAD+ => CO2 + NADH + Succinyl-CoA in the cytosol. 2-Oxogluterate dehydrogenase (EC 2.3.1.61), encoded by (WP_053937374.1 and WP_053937746.1 and WP_053937747.1) or (WP_053937746.1 and WP_053937747.1 and WP_053937748.1).
- Citrate <=> Cis-Aconitate + H2O in the cytosol. Aconitase (half-reaction A, Citrate hydro-lyase) (EC 4.2.1.3), encoded by WP_053935982.1 or WP_053935988.1.

Genes: WP_053935982.1, WP_053935988.1, WP_053937747.1, WP_053937374.1, WP_053937746.1, WP_053937748.1, WP_053937745.1, WP_053936549.1, WP_053939595.1, WP_053939929.1, WP_053937738.1, WP_053937749.1, WP_053937750.1